A KEGG organism pathway
Organism: Agrococcus sp. SGAir0287 (Prokaryotes > Bacteria > Actinomycetota > Agrococcus)
Projected from a reference pathway through KEGG orthologs, so not all of it need apply to this organism.

Reactions:
Daidzin => Daidzein. Daidzin + H2O <=> Daidzein + beta-D-Glucose (R13051, EC 3.2.1.21). Catalysed by beta-glucosidase: C1N71_05995.
Genistin => Genistein. Genistin + H2O <=> Genistein + beta-D-Glucose (R13052, EC 3.2.1.21). Catalysed by beta-glucosidase: C1N71_05995.
Isoquercitrin => Quercetin. Isoquercitrin + H2O <=> Quercetin + beta-D-Glucose (R13065, EC 3.2.1.21). Catalysed by beta-glucosidase: C1N71_05995.
Naringenin 7-O-beta-D-glucoside => Naringenin. Naringenin 7-O-beta-D-glucoside + H2O <=> Naringenin + beta-D-Glucose (R13081, EC 3.2.1.21). Catalysed by beta-glucosidase: C1N71_05995.

Name of this pathway: Degradation of flavonoids - Agrococcus sp. SGAir0287
KEGG pathway agg00946
Class: Metabolism > Biosynthesis of other secondary metabolites
